Target: Bcl2l2
Organism: Mus musculus (translated from human by orthology)
Evidence: text mining, prediction, high-throughput screens or automatic expansion of pathway diagrams; not curated as such by hand
Identifier: P70345
Protein name: Bcl-2-like protein 2

Text-mined or predicted regulation:
Irf1 (Interferon regulatory factor 1) represses transcription of Bcl2l2 [GEREDB; PMID 20457620]
Transcription factors without a cited paper, each regulates transcription of Bcl2l2: Atf3, Ep300, Esrra, Jund, Mafk, Nr3c1, Rxra, Sin3a, Tcf12 [ENCODE-proximal]; Ctcf, E2f1, Hnf4a, Prdm14, Stat1 [PAZAR, DoRothEA confidence D]